PpGpp biosynthesis in Salicibibacter cibi

Class: Purine metabolism. Proteins placed by automatic annotation (unreviewed entries).

Sub-pathway: ppGpp from GTP
Step 1 of 2: GTP diphosphokinase (EC 2.7.6.5). Genes: HUG20_06535 (A0A7T7CEY9)
  GTP + ATP = guanosine 3'-diphosphate 5'-triphosphate + AMP [RHEA:22088]

Not placed at a step:
Other members. Genes: HUG20_01165 (A0A7T7CE50), HUG20_13385 (A0A7T7CG93)
